EMBL GEMs Niveispirillum irakense DSM 11586: Fatty Acid Degradation
Organism: Niveispirillum irakense DSM 11586
3 reactions and 6 genes.
The model file names no subsystems; reactions are grouped by the subsystem or pathway that their identifiers have in BiGG, VMH, KEGG or MetaCyc, so a group may be only a fragment of its pathway.

1. Acyl-CoA dehydrogenase (butanoyl-CoA), EC 1.3.99.2
   Crotonoyl-CoA + H+ + Nicotinamide adenine dinucleotide - reduced -> Butanoyl-CoA + Nicotinamide adenine dinucleotide  (cytosol)
   Genes: WP_029011476.1 or WP_029013003.1

2. Acyl-CoA dehydrogenase (hexanoyl-CoA), EC 1.3.1.44
   H+ + Trans-Hex-2-enoyl-CoA + Nicotinamide adenine dinucleotide - reduced -> Hexanoyl-CoA (n-C6:0CoA) + Nicotinamide adenine dinucleotide  (cytosol)
   Genes: WP_029013003.1 or WP_029014409.1

3. Fatty acid  CoA ligase  tetradecanoate
   ATP + Coenzyme A + Tetradecanoate (n-C14:0) -> AMP + Diphosphate + Tetradecanoyl-CoA (n-C14:0CoA)  (cytosol)
   Genes: WP_029012890.1 or WP_035706846.1 or WP_051330157.1

Genes: WP_029011476.1, WP_029013003.1, WP_029014409.1, WP_029012890.1, WP_035706846.1, WP_051330157.1